Protein lipoylation via exogenous pathway in Lachancea quebecensis

Class: Protein modification. Proteins placed by automatic annotation (unreviewed entries).

Other members. Genes: LAQU0_S02e05204g (A0A0P1KQM2)
